Organism: Silvanigrella aquatica MWH-Nonnen-W8red, genome GCF_001907975.1 (Bdellovibrionota); 6 of 9 orthologous groups of one pathway present.

- FolE, GTP cyclohydrolase I (COG0302; EC 3.5.4.16): AXG55_RS08290 (WP_148697656.1, 198 aa)
- FolE2, GTP cyclohydrolase II (COG1469; EC 3.5.4.16): AXG55_RS04825 (WP_148696998.1, 261 aa)
- FolB, Dihydroneopterin aldolase (COG1539; EC 4.1.2.25): AXG55_RS11595 (WP_148698273.1, 135 aa)
- FolK, 7,8-dihydro-6-hydroxymethylpterin-pyrophosphokinase (COG0801; EC 2.7.6.3): AXG55_RS02525 (WP_148696569.1, 168 aa)
- FolP, Dihydropteroate synthase (COG0294; EC 2.5.1.15): AXG55_RS01100 (WP_148696314.1, 284 aa)
- FolC, Folylpolyglutamate synthase/Dihydrofolate synthase (COG0285; EC 6.3.2.12;EC 6.3.2.17): AXG55_RS01340 (WP_148696354.1, 454 aa)
Not found in this genome: NIF3 (COG0327), PhoA (COG1785), FolA (COG0262)

Pathway or system: Folate biosynthesis.
